Vancomycin resistance - Blattabacterium punctulatus
KEGG pathway bpun01502
Organism: Blattabacterium punctulatus (Prokaryotes > Bacteria > Bacteroidota > Blattabacterium)
Projected from a reference pathway through KEGG orthologs, so not all of it need apply to this organism.
Only part of this genome's gene assignments is listed here.
Class: Human Diseases > Drug resistance: antimicrobial

Genes:
- DM780_00600: D-alanine--D-alanine ligase [K01921; EC 6.3.2.4]
- DM780_00470: UDP-N-acetylmuramoyl-tripeptide--D-alanyl-D-alanine ligase [K01929; EC 6.3.2.10]
- murG (DM780_01850): UDP-N-acetylglucosamine--N-acetylmuramyl-(pentapeptide) pyrophosphoryl-undecaprenol N-acetylglucosamine transferase [K02563; EC 2.4.1.227]
